tRNA modification in Halobiforma lacisalsi AJ5

Genome GCF_000226975.2 (Euryarchaeota); 35 of 67 orthologous groups present.

- DusA, tRNA-dihydrouridine synthase (COG0042; EC 1.3.1.91): CHINAEXTREME_RS12790 (WP_007141739.1, 247 aa)
- MiaB, tRNA A37 methylthiotransferase MiaB (COG0621; EC 2.8.4.3): CHINAEXTREME_RS01775 (WP_007142223.1, 417 aa)
- TsaC, tRNA A37 threonylcarbamoyladenosine synthetase subunit TsaC/SUA5/YrdC (COG0009; EC 2.7.7.87): CHINAEXTREME_RS05670 (WP_007141513.1, 193 aa)
- TsaD, tRNA A37 threonylcarbamoyltransferase TsaD (COG0533; EC 2.3.1.234): CHINAEXTREME_RS07785 (WP_007140111.1, 558 aa)
- Bud32, tRNA A37 threonylcarbamoyltransferase component Bud32 (COG3642): CHINAEXTREME_RS07785 (WP_007140111.1, 558 aa), CHINAEXTREME_RS19330 (WP_007140586.1, 269 aa)
- Pcc1, tRNA A37 threonylcarbamoyladenosine modification (KEOPS) complex,  Pcc1 subunit (COG2892): CHINAEXTREME_RS19835 (WP_007140488.1, 89 aa)
- Trm11, tRNA G10 N-methylase Trm11 (COG1041; EC 2.1.1.214): CHINAEXTREME_RS05260 (WP_076738699.1, 367 aa)
- MnmE, tRNA U34 5-carboxymethylaminomethyl modifying GTPase MnmE/TrmE (COG0486): CHINAEXTREME_RS04590 (WP_007141297.1, 212 aa)
- QueC, 7-cyano-7-deazaguanine synthase (queuosine biosynthesis) (COG0603; EC 6.3.4.20): CHINAEXTREME_RS19410 (WP_010546703.1, 254 aa), CHINAEXTREME_RS22375 (WP_238593407.1, 480 aa)
- QueD, 6-pyruvoyl-tetrahydropterin synthase (COG0720; EC 4.1.2.50): CHINAEXTREME_RS19400 (WP_007140571.1, 160 aa)
- QueE, 7-carboxy-7-deazaguanine synthase NrdG/QueE (COG0602; EC:4.3.99.3): CHINAEXTREME_RS19405 (WP_007140570.1, 275 aa)
- CCA1, tRNA nucleotidyltransferase (CCA-adding enzyme) (COG1746; EC 2.7.7.72): CHINAEXTREME_RS02810 (WP_007140951.1, 478 aa)
- Cgi121, tRNA threonylcarbamoyladenosine modification (KEOPS) complex,  Cgi121 subunit (COG1617): CHINAEXTREME_RS04350 (WP_007141249.1, 170 aa)
- Gcd14, tRNA A58 N-methylase Trm61 (COG2519; EC 2.1.1.220): CHINAEXTREME_RS01185 (WP_085946399.1, 259 aa)
- Pus10, tRNA U54 and U55 pseudouridine synthase Pus10 (COG1258; EC 5.4.99.25): CHINAEXTREME_RS00940 (WP_007142392.1, 461 aa)
- SEN2, tRNA splicing endonuclease subunit SEN34 (COG1676; EC 4.6.1.16): CHINAEXTREME_RS05775 (WP_007141533.1, 365 aa)
- TadA, tRNA(Arg) A34 adenosine deaminase TadA (COG0590; EC 3.5.4.33): CHINAEXTREME_RS10500 (WP_007143502.1, 159 aa)
- Tgt, Queuine/archaeosine tRNA-ribosyltransferase (COG0343; EC 2.4.2.29): CHINAEXTREME_RS01475 (WP_007142283.1, 493 aa)
- TiaS, tRNA(Ile2) C34 agmatinyltransferase TiaS (COG1571; EC 6.3.4.22): CHINAEXTREME_RS10485 (WP_007143499.1, 437 aa)
- TilS, tRNA(Ile)-lysidine synthase TilS/MesJ or tRNA-C32 2-thiocytidine synthase TtcA (COG0037; EC 6.3.4.19;EC 2.8.1.-): CHINAEXTREME_RS09350 (WP_007143273.1, 319 aa)
- TmcA, tRNA(Met) C34 N-acetyltransferase TmcA (COG1444; EC 2.3.1.193): CHINAEXTREME_RS11350 (WP_007143666.1, 767 aa)
- Trm4, tRNA-C34 or C48 C5-methylase Trm4/Trm9 (COG0144; EC:2.1.1.229;EC 2.1.1.-): CHINAEXTREME_RS15935 (WP_007142812.1, 302 aa)
- Trm5, tRNA-G37 N-methylase Trm5 (COG2520; EC 2.1.1.228): CHINAEXTREME_RS03810 (WP_007141142.1, 398 aa), CHINAEXTREME_RS08840 (WP_007143174.1, 330 aa)
- Trm7, tRNA-C32/G34 (ribose-2'-O)-methylase Trm7 (COG0293; EC 2.1.1.205): CHINAEXTREME_RS03750 (WP_007141130.1, 258 aa)
- TrmJ, tRNA-C32,U32 (ribose-2'-O)-methylase TrmJ or a related methyltransferase (COG0565; EC 2.1.1.200): CHINAEXTREME_RS14895 (WP_007143031.1, 260 aa)
- CmoM, tRNA-U34 5-carboxymethoxyuridine methylase CmoM (COG2227; EC:2.1.1.-): CHINAEXTREME_RS09300 (WP_007143263.1, 246 aa), CHINAEXTREME_RS11900 (WP_007142756.1, 277 aa)
- TrmO, tRNA (Thr-GGU) A37 N6-methylase (COG1720; EC 2.1.1.-): CHINAEXTREME_RS09625 (WP_007143327.1, 129 aa)
- TrmR, tRNA 5-hydroxyU34 O-methylase TrmR/YrrM (COG4122; EC 2.1.1.-): CHINAEXTREME_RS19065 (WP_007140639.1, 225 aa)
- TrmY, tRNA pseudouridine-54 N-methylase (COG1901; EC 2.1.1.257): CHINAEXTREME_RS00905 (WP_007142399.1, 207 aa)
- Trm1, tRNA-G26 N,N-dimethylase Trm1 (COG1867; EC 2.1.1.216): CHINAEXTREME_RS07410 (WP_007140185.1, 372 aa)
- TruA, tRNA-U38,U39,U40 pseudouridine synthase TruA (COG0101; EC 5.4.99.12): CHINAEXTREME_RS06460 (WP_029601495.1, 317 aa)
- TruB, tRNA-U55 pseudouridine synthase TruB (COG0130; EC 5.4.99.25): CHINAEXTREME_RS15580 (WP_007142712.1, 304 aa)
- TruD, tRNA(Glu) U13 pseudouridine synthase TruD (COG0585; EC 5.4.99.27): CHINAEXTREME_RS17000 (WP_007140889.1, 448 aa)
- Tyw1, Wyosine [tRNA(Phe)-imidazoG37] synthetase (COG0731; EC 4.1.3.44): CHINAEXTREME_RS09150 (WP_007143233.1, 344 aa)
- , Predicted subunit of tRNA(5-methylaminomethyl-2-thiouridylate) methyltransferase (COG2117): CHINAEXTREME_RS07200 (WP_007140222.1, 196 aa)
Not found in this genome: MiaA (COG0324), MiaE (COG4445), TsaB (COG1214), TsaE (COG0802), TcdA (COG1179), TrmB (COG0220), TrmD (COG0336), MnmA (COG0482), MnmC (COG4121), MnmG (COG0445), PcnB (COG0617), QueA (COG0809), QueFC (COG0780), QueG (COG1600), SelU (COG2603), SpoU (COG0566), Tan1 (COG1818), RluF (COG1187), Thg1 (COG4021), TmcAL (COG1323), Trl1 (COG5324), TrmA (COG2265), TrmFO (COG1206), Dcm (COG0270), CmoB (COG0500), TapT (COG1187), TrmK (COG2384), TrmL (COG0219), TrmN6 (COG4123), Trm10 (COG2419), Trm14 (COG0116), Tyw3 (COG1590)
